One subsystem of AGORA2 Klebsiella pneumoniae ERR2221115, a genome-scale metabolic model of Klebsiella pneumoniae ERR2221115, version 2.01: 23 reactions and 20 genes.
Reactions are grouped by the subsystem they have in other AGORA2 strains.

reaction | equation | compartment | EC | gene rule | PMID
Carbamoyl-Phosphate Synthase (Glutamine-Hydrolysing) | 2 ATP + L-glutamine + H2O + Bicarbonate -> 2 ADP + Carbamoyl phosphate + L-glutamate + 2 H+ + phosphate | cytoplasm | 6.3.5.5 | ERR2221115.contigs.RAST.CDS.1541 and ERR2221115.contigs.RAST.CDS.1540 | -
aspartate carbamoyltransferase | L-aspartate + Carbamoyl phosphate -> N-Carbamoyl-L-aspartate + H+ + phosphate | cytoplasm | 2.1.3.2 | ERR2221115.contigs.RAST.CDS.2008 or ERR2221115.contigs.RAST.CDS.2009 | -
Dihydroorotase | (S)-dihydroorotate + H2O <-> N-Carbamoyl-L-aspartate + H+ | cytoplasm | 3.5.2.3 | ERR2221115.contigs.RAST.CDS.1051 | -
CTP Synthase (Glutamine) | ATP + L-glutamine + H2O + UTP -> ADP + CTP + L-glutamate + 2 H+ + phosphate | cytoplasm | 6.3.4.2 | ERR2221115.contigs.RAST.CDS.3148 or ERR2221115.contigs.RAST.CDS.2280 | -
dihydoorotic acid dehydrogenase (quinone8) | (S)-dihydroorotate + Ubiquinone-8 -> Orotate + Ubiquinol-8 | cytoplasm | 1.3.5.2 | ERR2221115.contigs.RAST.CDS.2435 | -
Orotidine-5-phosphate pyrophosphate phosphoribosyltransferase | Orotate + 5-Phospho-alpha-D-ribose 1-diphosphate -> Orotidine 5-phosphate + Diphosphate | cytoplasm | 2.4.2.10 | ERR2221115.contigs.RAST.CDS.2870 | -
Orotidine-5-Phosphate Decarboxylase | H+ + Orotidine 5-phosphate -> CO2 + UMP | cytoplasm | 4.1.1.23 | ERR2221115.contigs.RAST.CDS.2169 | -
dihydroorotic acid (menaquinone-8) | (S)-dihydroorotate + Menaquinone 8 -> Menaquinol 8 + Orotate | cytoplasm | 1.3.5.2 | ERR2221115.contigs.RAST.CDS.2435 | -
Uridine Kinase (ATP:Uridine) | ATP + Uridine -> ADP + H+ + UMP | cytoplasm | 2.7.1.213, 2.7.1.48 | ERR2221115.contigs.RAST.CDS.5129 | -
cytidine kinase (dCTP:Cytidine) | Cytidine + dCTP -> CMP + dCDP + H+ | cytoplasm | 2.7.1.48 | ERR2221115.contigs.RAST.CDS.5129 | -
cytidine kinase (dUTP:Cytidine) | Cytidine + dUTP -> CMP + dUDP + H+ | cytoplasm | 2.7.1.48 | ERR2221115.contigs.RAST.CDS.5129 | -
cytidine kinase (dATP:Cytidine) | Cytidine + dATP -> CMP + dADP + H+ | cytoplasm | 2.7.1.48 | ERR2221115.contigs.RAST.CDS.5129 | -
cytidine kinase (dGTP:Cytidine) | Cytidine + dGTP -> CMP + dGDP + H+ | cytoplasm | 2.7.1.48 | ERR2221115.contigs.RAST.CDS.5129 | -
cytidine kinase (dTTP:Cytidine) | Cytidine + dTTP -> CMP + dTDP + H+ | cytoplasm | 2.7.1.48 | ERR2221115.contigs.RAST.CDS.5129 | -
uridine kinase (GTP:Uridine) | GTP + Uridine -> GDP + H+ + UMP | cytoplasm | 2.7.1.48 | ERR2221115.contigs.RAST.CDS.5129 | -
uridine kinase (ITP:Uridine) | ITP(3-) + Uridine -> H+ + IDP(3-) + UMP | cytoplasm | 2.7.1.48 | ERR2221115.contigs.RAST.CDS.5129 | -
uridine kinase (UTP:Uridine) | Uridine + UTP -> H+ + UDP + UMP | cytoplasm | 2.7.1.48 | ERR2221115.contigs.RAST.CDS.5129 | -
uridine kinase (dCTP:Uridine) | dCTP + Uridine -> dCDP + H+ + UMP | cytoplasm | 2.7.1.48 | ERR2221115.contigs.RAST.CDS.5129 | -
uridine kinase (dUTP:Uridine) | dUTP + Uridine -> dUDP + H+ + UMP | cytoplasm | 2.7.1.48 | ERR2221115.contigs.RAST.CDS.5129 | -
uridine kinase (dATP:Uridine) | dATP + Uridine -> dADP + H+ + UMP | cytoplasm | 2.7.1.48 | ERR2221115.contigs.RAST.CDS.5129 | -
uridine kinase (dGTP:Uridine) | dGTP + Uridine -> dGDP + H+ + UMP | cytoplasm | 2.7.1.48 | ERR2221115.contigs.RAST.CDS.5129 | -
uridine kinase (dTTP:Uridine) | dTTP + Uridine -> dTDP + H+ + UMP | cytoplasm | 2.7.1.48 | ERR2221115.contigs.RAST.CDS.5129 | -
yUMP synthetase | alpha-D-Ribose 5-phosphate + uracil <-> H2O + Pseudouridine 5-phosphate | cytoplasm | 4.2.1.70 | (ERR2221115.contigs.RAST.CDS.1296 and ERR2221115.contigs.RAST.CDS.4933) or (ERR2221115.contigs.RAST.CDS.2184 and (ERR2221115.contigs.RAST.CDS.5393 or ERR2221115.contigs.RAST.CDS.3781) and ERR2221115.contigs.RAST.CDS.5027 and ERR2221115.contigs.RAST.CDS.3347 and ERR2221115.contigs.RAST.CDS.1061 and ERR2221115.contigs.RAST.CDS.513) | -

Subsystem: Pyrimidine synthesis